# Protein homeostasis > ubiquitin-proteasome system > membrane-associated protein degradation > ER-associated protein degradation (ERAD) > HRD1 E3 ubiquitin ligase complex > E2 ubiquitin-conjugating component Ubc7/13/14

Organism: Medicago truncatula
Source: MapMan bin assignment (PLAZA 5.0)

Genes assigned to this bin (2):
- Medtr4g063490
- Medtr2g096690

Identifier: 19.2.4.2.1.2
Parent bin: Protein homeostasis > ubiquitin-proteasome system > membrane-associated protein degradation > ER-associated protein degradation (ERAD) > HRD1 E3 ubiquitin ligase complex
